EMBL GEMs Legionella pneumophila subsp pneumophila str Philadelphia 1: Carbohydrates and related molecules
Organism: Legionella pneumophila subsp pneumophila str Philadelphia 1
3 reactions and 1 gene.
The model file names no subsystems; reactions are grouped by the subsystem or pathway that their identifiers have in BiGG, VMH, KEGG or MetaCyc, so a group may be only a fragment of its pathway.

1. FORAMD, EC 3.5.1.49
   H2O + Formamide → Formate + Ammonium  (cytosol)

2. Inositol catabolic reactions  lumped (INSCR)
   ATP + 2-Inosose → ADP + Dihydroxyacetone phosphate + 2 H+ + Malonate semialdehyde  (cytosol)

3. Methyl cis aconitase (MCA)
   2-Methylcitrate ⇌ Methylisocitrate  (cytosol)
   Genes: YP_095558.1